Lipoprotein biosynthesis (N-acyl transfer) in Chitinophaga costaii

Class: Protein modification. Proteins placed by automatic annotation (unreviewed entries).

Member: apolipoprotein N-acyltransferase (EC 2.3.1.269). Genes: lnt (GA0116948_103287, A0A1C4BWG0)
  N-terminal S-1,2-diacyl-sn-glyceryl-L-cysteinyl-[lipoprotein] + a glycerophospholipid = N-acyl-S-1,2-diacyl-sn-glyceryl-L-cysteinyl-[lipoprotein] + a 2-acyl-sn-glycero-3-phospholipid + H(+) [RHEA:48228]
